Pyrimidine metabolism in Flavobacterium urocaniciphilum DSM 27078
Subsystem of EMBL GEMs Flavobacterium urocaniciphilum DSM 27078, a genome-scale metabolic model of Flavobacterium urocaniciphilum DSM 27078. It holds 4 reactions and 3 genes.
The model file names no subsystems; reactions are grouped by the subsystem or pathway that their identifiers have in BiGG, VMH, KEGG or MetaCyc, so a group may be only a fragment of its pathway.

1. DCMP deaminase (DCMPDA), EC 3.5.4.12
   DCMP + H+ + H2O <-> DUMP + Ammonium  (cytosol)
   Genes: WP_091465979.1

2. ITP:cytidine 5'-phosphotransferase (ITCY), EC 2.7.1.48
   Cytidine + ITP -> CMP + H+ + IDP  (cytosol)
   Genes: WP_091468952.1

3. Pyruvate kinase(5) (PYK5), EC 2.7.1.40
   H+ + IDP + Phosphoenolpyruvate -> ITP + Pyruvate  (cytosol)
   Genes: WP_091467018.1

4. Uridine kinase (ITP:Uridine) (URIK3), EC 2.7.1.48
   ITP + Uridine -> H+ + IDP + UMP  (cytosol)
   Genes: WP_091468952.1